One subsystem of EMBL GEMs Thiocapsa marina 5811, a genome-scale metabolic model of Thiocapsa marina 5811: 6 reactions and 4 genes.
The model file names no subsystems; reactions are grouped by the subsystem or pathway that their identifiers have in BiGG, VMH, KEGG or MetaCyc, so a group may be only a fragment of its pathway.

- Glycolaldehyde + H2O + NAD+ -> Glycolate + 2 H+ + NADH in the cytosol. Glycolaldehyde dehydrogenase (EC 1.2.1.21), no gene assigned.
- 5,10-Methylenetetrahydrofolate + NADP+ <-> 5,10-Methenyltetrahydrofolate + NADPH in the cytosol. Methylenetetrahydrofolate dehydrogenase (NADP) (EC 1.5.1.5), encoded by WP_083829381.1.
- H2O + 5,10-Methenyltetrahydrofolate <-> 10-Formyltetrahydrofolate + H+ in the cytosol. Methenyltetrahydrofolate cyclohydrolase (EC 3.5.4.9), encoded by WP_083829381.1.
- H2O + 5,10-Methenyltetrahydrofolate -> 5-Formyltetrahydrofolate + H+ in the cytosol. Tetrahydrofolate aminomethyltransferase (EC 2.1.2.10), encoded by WP_007194221.1.
- 5-Formyltetrahydrofolate + H+ -> H2O + 5,10-Methenyltetrahydrofolate in the cytosol. Aminomethyltransferase (EC 2.1.2.10), encoded by WP_040730127.1.
- 2 H+ + 5,10-Methylenetetrahydrofolate + NADPH -> 5-Methyltetrahydrofolate + NADP+ in the cytosol. 5 10 methylenetetrahydrofolatereductase  NADPH (EC 1.5.1.20), encoded by WP_007192128.1.

Subsystem: Folate Metabolism